L-threonine biosynthesis in Comamonas kerstersii

Class: Amino-acid biosynthesis. Proteins placed by automatic annotation (unreviewed entries).

Sub-pathway: L-threonine from L-aspartate
Step 1 of 5: aspartate kinase (EC 2.7.2.4). Genes: AS359_07145 (A0A0W7Z3A7)
  L-aspartate + ATP = 4-phospho-L-aspartate + ADP [RHEA:23776]
Step 2 of 5: aspartate-semialdehyde dehydrogenase (EC 1.2.1.11). Genes: asd (AS359_13315, A0A0W7YXI5)
  L-aspartate 4-semialdehyde + phosphate + NADP(+) = 4-phospho-L-aspartate + NADPH + H(+) [RHEA:24284]

Not placed at a step:
Other members. Genes: AS359_13420 (A0A0W7YXN8)
